Serine biosynthesis in Thermobaculum terrenum ATCC BAA-798

Genome GCF_000025005.1 (Chloroflexota); 2 of 4 orthologous groups present.

- SerA, Phosphoglycerate dehydrogenase (COG0111; EC 1.1.1.95): TTER_RS01340 (WP_012874227.1, 324 aa), TTER_RS02830 (WP_012874525.1, 316 aa), TTER_RS06745 (WP_012875270.1, 329 aa), TTER_RS07305 (WP_012875377.1, 524 aa), TTER_RS10180 (WP_012875940.1, 319 aa), TTER_RS10445 (WP_012875992.1, 314 aa), TTER_RS12480 (WP_012876402.1, 353 aa)
  (2R)-3-phosphoglycerate + NAD(+) = 3-phosphooxypyruvate + NADH + H(+)
- GlyA, Glycine/serine hydroxymethyltransferase (COG0112; EC 2.1.2.1): TTER_RS00155 (WP_012873989.1, 420 aa)
  (6R)-5,10-methylene-5,6,7,8-tetrahydrofolate + glycine + H2O = (6S)-5,6,7,8-tetrahydrofolate + L-serine
Not found in this genome: SerC (COG1932), SerB (COG0560)
